# Pathogenic Escherichia coli infection - Proteus vulgaris
KEGG pathway pvg05130
Organism: Proteus vulgaris (Prokaryotes > Bacteria > Enterobacteria > Proteus)
The steps and any description are KEGG's general ones. This genome's genes are matched to them by orthology.
Class: Human Diseases > Infectious disease: bacterial

Enteropathogenic E. coli (EPEC) and enterohemorrhagic E. coli (EHEC) are closely related pathogenic strains of Escherichia coli. The hallmark of EPEC/EHEC infections is induction of attaching and effacing (A/E) lesions that damage intestinal epithelial cells. The capacity to form A/E lesions is encoded mainly by the locus of enterocyte effacement (LEE) pathogenicity island. Tir, Map, EspF, EspG are known LEE-encoded effector proteins secreted via the type III secretion system, which is also LEE-encoded, into the host cell. EPEC and EHEC Tir's link the extracellular bacterium to the cell cytoskeleton. Map and EspF are involved in mitochondrion membrane permeabilization. EspG interacts with tubulins and stimulates microtubule destabilization. LEE-encoded adhesin or intimin (Eae) is exported via the general secretory pathway to the periplasm, where it is inserted into the outer membrane. In addition to Tir, two potential host cell-carried intimin receptors, beta1 integrin (ITGB1) and nucleolin (NCL), have so far been identified. The distinguishing feature of EHEC is the elaboration of Shiga-like toxin (Stx). Stx cleaves ribosomal RNA, thereby disrupting protein synthesis and killing the intoxicated epithelial or endothelial cells.

Genes:
- CRN77_11545: aldehyde dehydrogenase [K00134; EC 1.2.1.12]
- CRN77_06150: EscF/YscF/HrpA family type III secretion system needle major subunit [K03221]
- CRN77_06145: type III secretion protein [K22487]
